Dimethylallyl diphosphate biosynthesis in Halomonas shengliensis

Class: Isoprenoid biosynthesis. Proteins placed by automatic annotation (unreviewed entries).

Sub-pathway: dimethylallyl diphosphate from (2E)-4-hydroxy-3-methylbutenyl diphosphate
Step 1 of 1: 4-hydroxy-3-methylbut-2-enyl diphosphate reductase (EC 1.17.7.4). Genes: ispH (SAMN04487957_11318, A0A1H0MRP9)
  dimethylallyl diphosphate + 2 oxidized [2Fe-2S]-[ferredoxin] + H2O = (2E)-4-hydroxy-3-methylbut-2-enyl diphosphate + 2 reduced [2Fe-2S]-[ferredoxin] + 2 H(+) [RHEA:24825]
  isopentenyl diphosphate + 2 oxidized [2Fe-2S]-[ferredoxin] + H2O = (2E)-4-hydroxy-3-methylbut-2-enyl diphosphate + 2 reduced [2Fe-2S]-[ferredoxin] + 2 H(+) [RHEA:24488]
